Phytohormone action > abscisic acid > perception and signalling > signal transducer (AIP2)
Avicennia marina, MapMan bin assignment (PLAZA 5.0)

Identifier: 11.1.2.2
Parent bin: Phytohormone action > abscisic acid > perception and signalling

Genes assigned to this bin (1):
- MSTRG.1634
